AMP biosynthesis via de novo pathway in Pyrococcus furiosus DSM 3638

Class: Purine metabolism. Proteins placed by automatic annotation (unreviewed entries).

Sub-pathway: AMP from IMP
Step 2 of 2: adenylosuccinate lyase (EC 4.3.2.2). Genes: PF0667 (Q8U309)
  (2S)-2-[5-amino-1-(5-phospho-beta-D-ribosyl)imidazole-4-carboxamido]succinate = 5-amino-1-(5-phospho-beta-D-ribosyl)imidazole-4-carboxamide + fumarate [RHEA:23920]
  N(6)-(1,2-dicarboxyethyl)-AMP = fumarate + AMP [RHEA:16853]
